Organism: Calamus simplicifolius
Source: MapMan bin assignment (PLAZA 5.0)

Main pathway (5):
CALSI_Maker00041469, CALSI_Maker00002305, CALSI_Maker00041474, CALSI_Maker00009453, CALSI_Maker00043910

Alternative pathway (1):
CALSI_Maker00033638

MapMan bin: Amino acid metabolism > biosynthesis > glutamate family > glutamate-derived amino acids > proline
Identifier: 4.1.1.1.4
Parent bin: Amino acid metabolism > biosynthesis > glutamate family > glutamate-derived amino acids
Child terms with annotated genes: Amino acid metabolism > biosynthesis > glutamate family > glutamate-derived amino acids > proline > main pathway (5); Amino acid metabolism > biosynthesis > glutamate family > glutamate-derived amino acids > proline > alternative pathway (1)
